Organism: Mus musculus
Source: Rat Genome Database disease ontology annotations
Evidence codes: ISO sequence orthology

Genes annotated directly (1):
- Trpm3 (transient receptor potential cation channel, subfamily M, member 3): ISO from OMIM; ISO from ClinVar PMID:25741868

Disease: NEURODEVELOPMENTAL DISORDER WITH HYPOTONIA, DYSMORPHIC FACIES, AND SKELETAL ANOMALIES, WITH OR WITHOUT SEIZURES
This disease is characterized by skeletal anomalies, global developmental delay with delayed or absent walking, moderate to severely impaired intellectual development, and poor or absent speech acquisition.
Identifier: DOID:9005266
Synonyms: NEDFSS
Parent terms: is a Facies; is a Neurodevelopmental Disorders; is a Musculoskeletal Abnormalities; is a Muscle Hypotonia
